S-adenosyl-L-methionine biosynthesis in Myotis myotis

Class: Amino-acid biosynthesis. Proteins placed by automatic annotation (unreviewed entries).

Sub-pathway: S-adenosyl-L-methionine from L-methionine
Step 1 of 1: methionine adenosyltransferase (EC 2.5.1.6). Genes: mMyoMyo1_012814 (A0A7J7TTX8), mMyoMyo1_012815 (A0A7J7U5T1)
  L-methionine + ATP + H2O = S-adenosyl-L-methionine + phosphate + diphosphate [RHEA:21080]

Not placed at a step:
Other members. Genes: mMyoMyo1_012816 (A0A7J7XI14)
